# Lipid metabolism > fatty acid biosynthesis > plastidial fatty acid synthase (ptFAS) system > hydroxyacyl-ACP dehydratase (ptHD)

Organism: Citrus clementina
Source: MapMan bin assignment (PLAZA 5.0)

Genes assigned to this bin (3):
- Ciclev10030121m.g
- Ciclev10026811m.g
- LOC18035231 (3-hydroxyacyl-[acyl-carrier-protein] dehydratase FabZ)

Identifier: 5.1.4.3
Parent bin: Lipid metabolism > fatty acid biosynthesis > plastidial fatty acid synthase (ptFAS) system
